Aspartate Metabolism (SMP0383235, PW391415)

Organism: Campylobacter jejuni subsp. jejuni 81116
Category: Metabolite Pathway / Metabolic
Propagated by homology from SMP0000809

Summary:
Aspartate is synthesized from and broken down to oxaloacetate, a TCA cycle intermediate, via a reversible transamination reaction with glutamate. This reaction is catalyzed by the aminotransferase AspC or TyrB. Aspartate is a component of proteins and is involved in many biosyntheses pathways like NAD biosynthesis and beta-alanine metabolism. Aspartate can also be synthesized from fumaric acid through an aspartate ammonia lyase. Aspartate also participates in the synthesis of L-asparagine through two different methods, either through aspartate ammonia ligase or asparagine synthetase B. Aspartate is also a precursor of fumaric acid. Again it has two possible ways of synthesizing it. First set of reactions follows an adenylo succinate synthetase that yields adenylsuccinic acid and then adenylosuccinate lyase in turns leads to fumaric acid. The second way is through argininosuccinate synthase that yields argininosuccinic acid and then argininosuccinate lyase in turns leads to fumaric acid.

Compounds and other labels in the diagram:
Adenylsuccinic acid; Argininosuccinic acid; Citrulline; Fumaric acid; Inosinic acid; L-Arginine; L-Asparagine; L-Aspartic acid; L-Glutamic acid; L-Glutamine; N-carbamoyl-L-aspartate; NAD; Oxalacetic acid; Oxoglutaric acid